Glycine, serine, alanine, and threonine metabolism in Thioclava indica DT23 4
Subsystem of EMBL GEMs Thioclava indica DT23 4, a genome-scale metabolic model of Thioclava indica DT23 4. It holds 3 reactions and 2 genes.
The model file names no subsystems; reactions are grouped by the subsystem or pathway that their identifiers have in BiGG, VMH, KEGG or MetaCyc, so a group may be only a fragment of its pathway.

1. HSDx, EC 1.1.1.3
   L-Homoserine + NAD+ ⇌ L-Aspartate 4-semialdehyde + H+ + NADH  (cytosol)
   Genes: WP_038131694.1

2. L-allo-Threonine Aldolase (THRA2i), EC 4.1.2.5
   L-Allo-threonine → Acetaldehyde + Glycine  (cytosol)
   Genes: WP_038127042.1

3. Threonine aldolase (THRAi), EC 4.1.2.5
   L-Threonine → Acetaldehyde + Glycine  (cytosol)
   Genes: WP_038127042.1